PpGpp biosynthesis in Brevibacillus gelatini

Class: Purine metabolism. Proteins placed by automatic annotation (unreviewed entries).

Sub-pathway: ppGpp from GTP
Step 1 of 2: GTP diphosphokinase (EC 2.7.6.5). Genes: EDM57_17390 (A0A3M8ATC7)
  GTP + ATP = guanosine 3'-diphosphate 5'-triphosphate + AMP [RHEA:22088]

Not placed at a step:
Other members. Genes: EDM57_19970 (A0A3M8APX8), EDM57_05805 (A0A3M8B6D5)
